# Lipid metabolism > glycerolipid biosynthesis > cardiolipin > cardiolipin deacylase

Organism: Zea mays
Source: MapMan bin assignment (PLAZA 5.0)

Genes assigned to this bin (1):
- LOC100282633 (uncharacterized LOC100282633)

Identifier: 5.2.8.2
Parent bin: Lipid metabolism > glycerolipid biosynthesis > cardiolipin
